Organism: Hansschlegelia zhihuaiae. Proteins placed by automatic annotation (unreviewed entries).

Sub-pathway: N(2)-acetyl-L-ornithine from L-glutamate
Step 1 of 4: amino-acid N-acetyltransferase (EC 2.3.1.1); glutamate N-acetyltransferase (EC 2.3.1.35). Genes: argJ (EK403_16770, A0A4Q0MCK1)
  L-glutamate + acetyl-CoA = N-acetyl-L-glutamate + CoA + H(+) [RHEA:24292]
  N(2)-acetyl-L-ornithine + L-glutamate = N-acetyl-L-glutamate + L-ornithine [RHEA:15349]
Step 2 of 4: acetylglutamate kinase (EC 2.7.2.8). Genes: argB (EK403_19780, A0A4Q0M6D3)
  N-acetyl-L-glutamate + ATP = N-acetyl-L-glutamyl 5-phosphate + ADP [RHEA:14629]
Step 3 of 4: N-acetyl-gamma-glutamyl-phosphate reductase (EC 1.2.1.38). Genes: argC (EK403_03655, A0A4Q0MMY4)
  N-acetyl-L-glutamate 5-semialdehyde + phosphate + NADP(+) = N-acetyl-L-glutamyl 5-phosphate + NADPH + H(+) [RHEA:21588]
Step 4 of 4: acetylornithine transaminase (EC 2.6.1.11). Genes: argD (EK403_13000, A0A4Q0MH18)
  N(2)-acetyl-L-ornithine + 2-oxoglutarate = N-acetyl-L-glutamate 5-semialdehyde + L-glutamate [RHEA:18049]

Sub-pathway: carbamoyl phosphate from bicarbonate
Step 1 of 1: carbamoyl-phosphate synthase (glutamine-hydrolyzing) (EC 6.3.5.5). Genes: carA (EK403_06090, A0A4Q0MMX9)
  hydrogencarbonate + L-glutamine + 2 ATP + H2O = carbamoyl phosphate + L-glutamate + 2 ADP + phosphate + 2 H(+) [RHEA:18633]
  L-glutamine + H2O = L-glutamate + NH4(+) [RHEA:15889]
Step 1 of 1: carbamoyl-phosphate synthase (glutamine-hydrolyzing) (EC 6.3.5.5); carbamoyl-phosphate synthase (ammonia) (EC 6.3.4.16). Genes: carB (EK403_06125, A0A4Q0MLI0)
  hydrogencarbonate + L-glutamine + 2 ATP + H2O = carbamoyl phosphate + L-glutamate + 2 ADP + phosphate + 2 H(+) [RHEA:18633]
  hydrogencarbonate + NH4(+) + 2 ATP = carbamoyl phosphate + 2 ADP + phosphate + 2 H(+) [RHEA:18029]

Sub-pathway: L-arginine from L-ornithine and carbamoyl phosphate
Step 2 of 3: argininosuccinate synthase (EC 6.3.4.5). Genes: argG (EK403_19490, A0A4Q0M6R8)
  L-citrulline + L-aspartate + ATP = 2-(N(omega)-L-arginino)succinate + AMP + diphosphate + H(+) [RHEA:10932]
Step 3 of 3: argininosuccinate lyase (EC 4.3.2.1). Genes: argH (EK403_16795, A0A4Q0MBX9)
  2-(N(omega)-L-arginino)succinate = fumarate + L-arginine [RHEA:24020]

Pathway: L-arginine biosynthesis (amino-acid biosynthesis) in Hansschlegelia zhihuaiae.
